Organism: Chthoniobacter flavus Ellin428. Proteins placed by automatic annotation (unreviewed entries).

Member: preQ1 synthase (EC 1.7.1.13). Genes: queF (CfE428DRAFT_2894, B4D1V6)
  7-aminomethyl-7-carbaguanine + 2 NADP(+) = 7-cyano-7-carbaguanine + 2 NADPH + 3 H(+) [RHEA:13409]
Member: tRNA-guanosine(34) preQ1 transglycosylase (EC 2.4.2.29). Genes: tgt (CfE428DRAFT_3762, B4D4C4), tgt (CfE428DRAFT_5931, B4DAJ0)
  7-aminomethyl-7-carbaguanine + guanosine(34) in tRNA = 7-aminomethyl-7-carbaguanosine(34) in tRNA + guanine [RHEA:24104]
Member: S-adenosylmethionine:tRNA ribosyltransferase-isomerase (EC 2.4.99.17). Genes: queA (CfE428DRAFT_6301, B4DBL0)
  7-aminomethyl-7-carbaguanosine(34) in tRNA + S-adenosyl-L-methionine = epoxyqueuosine(34) in tRNA + adenine + L-methionine + 2 H(+) [RHEA:32155]
Member: epoxyqueuosine reductase (EC 1.17.99.6). Genes: queG (CfE428DRAFT_4021, B4D532)
  epoxyqueuosine(34) in tRNA + AH2 = queuosine(34) in tRNA + A + H2O [RHEA:32159]

Pathway: tRNA-queuosine biosynthesis (trna modification) in Chthoniobacter flavus Ellin428.
